Organism: Gossypium arboreum
Source: PlantGSEA

Genes (43):
- Cotton_A_11057
- Cotton_A_06765
- Cotton_A_25413
- Cotton_A_19764
- Cotton_A_39858
- Cotton_A_16901
- Cotton_A_40659
- Cotton_A_05521
- Cotton_A_10939
- Cotton_A_21850
- Cotton_A_08939
- Cotton_A_04223
- Cotton_A_07936
- Cotton_A_16900
- Cotton_A_05092
- Cotton_A_10837
- Cotton_A_31303
- Cotton_A_03972
- Cotton_A_06766
- Cotton_A_27431
- Cotton_A_03813
- Cotton_A_38736
- Cotton_A_20823
- Cotton_A_16721
- Cotton_A_33572
- Cotton_A_25279
- Cotton_A_09804
- Cotton_A_09738
- Cotton_A_05091
- Cotton_A_35002
- Cotton_A_09480
- Cotton_A_39188
- Cotton_A_38016
- Cotton_A_29676
- Cotton_A_18873
- Cotton_A_06767
- Cotton_A_35786
- Cotton_A_35994
- Cotton_A_24430
- Cotton_A_12376
- Cotton_A_06771
- Cotton_A_02860
- Cotton_A_05152

Gene list: GLYCOSIDE_HYDROLASES_GH16
GH16 Glycoside Hydrolases
